# RRH
Organism: Homo sapiens
Evidence: text mining, prediction, high-throughput screens or automatic expansion of pathway diagrams; not curated as such by hand
Identifier: O14718
Protein name: Visual pigment-like receptor peropsin

Text-mined or predicted regulation:
Transcription factors without a cited paper, each regulates transcription of RRH: CTCF [PAZAR, DoRothEA confidence D]